Organism: Panicum hallii
Source: MapMan bin assignment (PLAZA 5.0)

Genes assigned to this bin (1):
- Pahal.2G330500

MapMan bin: Protein biosynthesis > mRNA quality control > NGD No-Go Decay > Ribosome-associated Quality Control (RQC) complex > component RQC1
Identifier: 17.3.3.2.2
Parent bin: Protein biosynthesis > mRNA quality control > NGD No-Go Decay > Ribosome-associated Quality Control (RQC) complex
